Organism: Xylophilus rhododendri KACC 21265, genome GCF_009906855.1 (Betaproteobacteria); 6 of 9 orthologous groups of one pathway present.

- UbiC, Chorismate lyase (COG3161; EC 4.1.3.40): GT347_RS10215 (WP_160551850.1, 189 aa)
- UbiA, 4-hydroxybenzoate polyprenyltransferase (COG0382; EC 2.5.1.39): GT347_RS15165 (WP_160552980.1, 286 aa)
- UbiH, 2-polyprenyl-6-methoxyphenol hydroxylase (COG0654; EC 1.14.13.240): GT347_RS05460 (WP_160555229.1, 506 aa), GT347_RS08695 (WP_229722800.1, 401 aa), GT347_RS10855 (WP_160551967.1, 382 aa), GT347_RS16855 (WP_160553309.1, 375 aa), GT347_RS25005 (WP_229722495.1, 371 aa), GT347_RS25620 (WP_160554874.1, 507 aa)
- AarF, Probable protein kinase of UbiI (COG0661): GT347_RS07435 (WP_160551356.1, 525 aa)
- UbiG, 2-polyprenyl-6-hydroxyphenol methylase (COG2227; EC 2.1.1.222): GT347_RS12935 (WP_160552355.1, 196 aa), GT347_RS19425 (WP_160553769.1, 241 aa)
- COQ7, Demethoxyubiquinone hydroxylase (COG2941; EC 1.14.99.60): GT347_RS09965 (WP_160551808.1, 207 aa)
Not found in this genome: UbiD (COG0043), UbiX (COG0163), COQ4 (COG5031)

Pathway or system: Ubiquinone biosynthesis.
